Organism: Oryza brachyantha
Source: MapMan bin assignment (PLAZA 5.0)

Genes assigned to this bin (1):
- OB04G36490

MapMan bin: Redox homeostasis > thiol-based redox regulation > thioredoxin activities > X-type thioredoxin
Identifier: 10.4.3.4
Parent bin: Redox homeostasis > thiol-based redox regulation > thioredoxin activities
